Purine and Pyrimidine Biosynthesis in Azospirillum humicireducens SgZ 5
Subsystem of EMBL GEMs Azospirillum humicireducens SgZ 5, a genome-scale metabolic model of Azospirillum humicireducens SgZ 5. It holds 21 reactions and 19 genes.
The model file names no subsystems; reactions are grouped by the subsystem or pathway that their identifiers have in BiGG, VMH, KEGG or MetaCyc, so a group may be only a fragment of its pathway.

1. Aspartate carbamoyltransferase (ASPCT), EC 2.1.3.2
   L-Aspartate + Carbamoyl phosphate -> N-Carbamoyl-L-aspartate + H+ + Phosphate  (cytosol)
   Genes: WP_063634506.1

2. Dihydroorotase (DHORTS), EC 3.5.2.3
   (S)-Dihydroorotate + H2O <-> N-Carbamoyl-L-aspartate + H+  (cytosol)
   Genes: WP_063634507.1 or WP_063634948.1

3. CTP synthase (glutamine) (CTPS2), EC 6.3.4.2
   ATP + L-Glutamine + H2O + UTP -> ADP + CTP + L-Glutamate + 2 H+ + Phosphate  (cytosol)
   Genes: WP_063634548.1

4. Orotidine-5'-phosphate decarboxylase (OMPDC), EC 4.1.1.23
   H+ + Orotidine 5'-phosphate -> CO2 + UMP  (cytosol)
   Genes: WP_063635418.1

5. Orotate phosphoribosyltransferase (ORPT), EC 2.4.2.10
   Orotidine 5'-phosphate + Diphosphate <-> Orotate + 5-Phospho-alpha-D-ribose 1-diphosphate  (cytosol)
   Genes: WP_063633979.1

6. Glutamine phosphoribosyldiphosphate amidotransferase (GLUPRT), EC 2.4.2.14
   L-Glutamine + H2O + 5-Phospho-alpha-D-ribose 1-diphosphate -> L-Glutamate + Diphosphate + 5-Phospho-beta-D-ribosylamine  (cytosol)
   Genes: WP_063634577.1

7. Phosphoribosylglycinamide synthase (PRAGSr), EC 6.3.4.13
   ATP + Glycine + 5-Phospho-beta-D-ribosylamine <-> ADP + N1-(5-Phospho-D-ribosyl)glycinamide + H+ + Phosphate  (cytosol)
   Genes: WP_063634574.1 or WP_063634944.1

8. Phosphoribosylglycinamide formyltransferase (GARFT), EC 2.1.2.2
   10-Formyltetrahydrofolate + N1-(5-Phospho-D-ribosyl)glycinamide <-> N2-Formyl-N1-(5-phospho-D-ribosyl)glycinamide + H+ + 5,6,7,8-Tetrahydrofolate  (cytosol)
   Genes: WP_063634575.1

9. Phosphoribosylformylglycinamidine synthase (PRFGS), EC 6.3.5.3
   ATP + N2-Formyl-N1-(5-phospho-D-ribosyl)glycinamide + L-Glutamine + H2O -> ADP + 2-(Formamido)-N1-(5-phospho-D-ribosyl)acetamidine + L-Glutamate + H+ + Phosphate  (cytosol)
   Genes: WP_014248546.1 or WP_063635140.1

10. Phosphoribosylaminoimidazole synthase (PRAIS), EC 6.3.3.1
   ATP + 2-(Formamido)-N1-(5-phospho-D-ribosyl)acetamidine -> ADP + 5-amino-1-(5-phospho-D-ribosyl)imidazole + 2 H+ + Phosphate  (cytosol)
   Genes: WP_063634574.1

11. Phosphoribosylaminoimidazolecarboxamide formyltransferase (AICART), EC 2.1.2.3
   10-Formyltetrahydrofolate + 5-Amino-1-(5-Phospho-D-ribosyl)imidazole-4-carboxamide <-> 5-Formamido-1-(5-phospho-D-ribosyl)imidazole-4-carboxamide + 5,6,7,8-Tetrahydrofolate  (cytosol)
   Genes: WP_063635434.1

12. IMP cyclohydrolase (IMPC), EC 3.5.4.10
   H2O + IMP <-> 5-Formamido-1-(5-phospho-D-ribosyl)imidazole-4-carboxamide  (cytosol)
   Genes: WP_063635434.1

13. Phosphoribosylaminoimidazolesuccinocarboxamide synthase (PRASCSi), EC 6.3.2.6
   5-amino-1-(5-phospho-D-ribosyl)imidazole-4-carboxylate + L-Aspartate + ATP -> (S)-2-[5-Amino-1-(5-phospho-D-ribosyl)imidazole-4-carboxamido]succinate + ADP + H+ + Phosphate  (cytosol)
   Genes: WP_063633899.1

14. Adenylosuccinate lyase (ADSL2r), EC 4.3.2.2
   (S)-2-[5-Amino-1-(5-phospho-D-ribosyl)imidazole-4-carboxamido]succinate <-> 5-Amino-1-(5-Phospho-D-ribosyl)imidazole-4-carboxamide + Fumarate  (cytosol)
   Genes: WP_063633922.1

15. Adenylsuccinate lyase (ADSL1r), EC 4.3.2.2
   N6-(1,2-Dicarboxyethyl)-AMP <-> AMP + Fumarate  (cytosol)
   Genes: WP_063633922.1

16. Fumarate dependent DHORD (DHORDfum), EC 1.3.98.1
   (S)-Dihydroorotate + Fumarate -> Orotate + Succinate  (cytosol)

17. Adenylosuccinate synthase (ADSS), EC 6.3.4.4
   L-Aspartate + GTP + IMP -> N6-(1,2-Dicarboxyethyl)-AMP + GDP + 2 H+ + Phosphate  (cytosol)

18. GMP reductase (GMPR), EC 1.7.1.7
   GMP + 2 H+ + NADPH -> IMP + NADP+ + Ammonium  (cytosol)
   Genes: WP_063635843.1

19. IMP dehydrogenase (IMPD), EC 1.1.1.205
   H2O + IMP + NAD+ -> H+ + NADH + Xanthosine 5'-phosphate  (cytosol)
   Genes: WP_063634997.1 or WP_082860784.1

20. GMP synthase (GMPS), EC 6.3.5.2
   ATP + Ammonium + Xanthosine 5'-phosphate -> AMP + GMP + 2 H+ + Diphosphate  (cytosol)
   Genes: WP_063634669.1

21. GMP synthase (GMPS2), EC 6.3.5.2
   ATP + L-Glutamine + H2O + Xanthosine 5'-phosphate -> AMP + L-Glutamate + GMP + 2 H+ + Diphosphate  (cytosol)
   Genes: WP_063634669.1